Wybutosine-tRNA(Phe) biosynthesis in Serinus canaria

Class: tRNA modification. Proteins placed by automatic annotation (unreviewed entries).

Member: tRNA 4-demethylwyosine synthase (AdoMet-dependent) (EC 4.1.3.44). Genes: LOC103820232 (A0A8C9MM58)
  N(1)-methylguanosine(37) in tRNA(Phe) + pyruvate + S-adenosyl-L-methionine = 4-demethylwyosine(37) in tRNA(Phe) + 5'-deoxyadenosine + L-methionine + CO2 + H2O [RHEA:36347]
Member: tRNA(Phe) 7-[(3-amino-3-carboxypropyl)-4-demethylwyosine(37)-N(4)]-methyltransferase (EC 2.1.1.282). Genes: TYW3 (A0A8C9N102)
  4-demethyl-7-[(3S)-3-amino-3-carboxypropyl]wyosine(37) in tRNA(Phe) + S-adenosyl-L-methionine = 7-[(3S)-3-amino-3-carboxypropyl]wyosine(37) in tRNA(Phe) + S-adenosyl-L-homocysteine + H(+) [RHEA:36635]
Member: tRNA(Phe) [7-(3-amino-3-carboxypropyl)wyosine(37)-O]-methyltransferase (EC 2.1.1.290); tRNA(Phe) {7-[3-amino-3-(methoxycarbonyl)propyl]wyosine(37)-N}-methoxycarbonyltransferase (EC 2.3.1.231). Genes: LCMT2 (A0A8C9MJW2)
  7-[(3S)-3-amino-3-carboxypropyl]wyosine(37) in tRNA(Phe) + S-adenosyl-L-methionine = 7-[(3S)-(3-amino-3-methoxycarbonyl)propyl]wyosine(37) in tRNA(Phe) + S-adenosyl-L-homocysteine [RHEA:36903]
  7-[(3S)-(3-amino-3-methoxycarbonyl)propyl]wyosine(37) in tRNA(Phe) + S-adenosyl-L-methionine + CO2 = wybutosine(37) in tRNA(Phe) + S-adenosyl-L-homocysteine + 2 H(+) [RHEA:37119]
